# Ppp1r12a
Organism: Rattus norvegicus (translated from human by orthology)
Identifier: Q10728
Protein name: Protein phosphatase 1 regulatory subunit 12A

Regulation collected from pathway and interaction resources:
- Phosphorylation at Ser432 by Cdk1 [PhosphoSite]
- Phosphorylation at Ser445 by A6IFF8 [HPRD, PhosphoSite, REACH, RLIMS-P, SIGNOR, Sparser, dbPTM, phosphoELM; PMID 20354225, 24171924, 29106388, 30446640, 18088087, 18669648, 19367720, 19413330, 19690332]; Lats1 [REACH, RLIMS-P, SIGNOR, Sparser; PMID 22641346, 23985307]
- Phosphorylation at Ser473 by Cdk1 [PhosphoSite, REACH, Sparser, dbPTM; PMID 22641346, 24785407, 30105004, 31416392, 32900880, 33280275, 33597927, 18477460, 18669648]; Lats1 [RLIMS-P, SIGNOR; PMID 22641346]
- Phosphorylation at Ser601 by Cdk1 [PhosphoSite]
- Phosphorylation at Ser669 by Prkaca [PhosphoSite]
- Phosphorylation at Ser696 by Prkg1 [KEA, RLIMS-P; PMID 15194681]; Prkaca [KEA; PMID 15194681]
- Phosphorylation at Thr697 by Rock1 [HPRD, KEA, PhosphoSite, REACH, SIGNOR, Sparser, dbPTM, phosphoELM; PMID 10601309, 11931630, 12220642, 12600888, 18077418, 18212344, 18669648, 18767875, 11384979, 12563012, 12919947, 15826939, 19607793, 19997641, 8662509, 11719507, 15723050, 17525332, 19701943]; Ilk [HPRD, KEA, PhosphoSite, REACH, RLIMS-P, SIGNOR, Sparser, phosphoELM; PMID 10601309, 11931630, 12220642, 12600888, 18077418, 18212344, 18669648, 18767875, 11384979, 12563012, 12919947, 15826939, 12030846, 24356468, 25168281]; Dmpk [HPRD, KEA, PhosphoSite, phosphoELM; PMID 10601309, 11931630, 12220642, 12600888, 18077418, 18212344, 18669648, 18767875, 11384979, 12563012, 12919947]; Rock2 [HPRD, PhosphoSite, REACH, Sparser, phosphoELM; PMID 19997641, 21242007, 26701920, 27251065, 28657365, 33482876]; Rock1 [PhosphoSite, SIGNOR; PMID 8662509]; Ilk [SIGNOR; PMID 12030846]; A0A8I6A2T9 [KEA, Reactome; PMID 15826939]; Rock2 [PhosphoSite]; Pak1 [PhosphoSite]; Raf1 [HPRD, PhosphoSite, phosphoELM]
- Phosphorylation at Thr711 by Ilk [SIGNOR; PMID 12030846]
- Phosphorylation at Ser854 by Rock2 [REACH, Sparser, dbPTM; PMID 21242007, 27251065, 11331307]; Rock1 [KEA, PhosphoSite; PMID 10579722]; Prkg1 [KEA; PMID 10579722]; Prkaca [KEA; PMID 10579722]; Rock2 [PhosphoSite]
- Phosphorylation at Thr855 by Rock2 [HPRD, KEA, PhosphoSite, REACH, SIGNOR, Sparser; PMID 10601309, 11931630, 12220642, 12563012, 12600888, 21242007, 26701920, 27251065, 27927737, 29955616, 34085177]; Rock1 [HPRD, KEA, PhosphoSite, REACH, SIGNOR, Sparser; PMID 10601309, 12220642, 12563012, 15814590, 26701920]; Rock1 [PhosphoSite, SIGNOR; PMID 10601309]; Rock2 [SIGNOR; PMID 12220642]; Prkcq [HPRD, PhosphoSite]
- Phosphorylation at Ser912 by A6IFF8 [HPRD, PhosphoSite, SIGNOR, dbPTM, phosphoELM; PMID 20354225, 18088087, 19690332]